L-homocysteine biosynthesis in Acidocella aromatica

Class: Amino-acid biosynthesis. Proteins placed by automatic annotation (unreviewed entries).

Sub-pathway: L-homocysteine from S-adenosyl-L-homocysteine
Step 1 of 1: adenosylhomocysteinase (EC 3.13.2.1). Genes: ahcY (HNP71_002096, A0A840VNV0)
  S-adenosyl-L-homocysteine + H2O = L-homocysteine + adenosine [RHEA:21708]
